LPS lipid A biosynthesis in Staphylococcus shinii

Class: Bacterial outer membrane biogenesis. Proteins placed by automatic annotation (unreviewed entries).

Member: UDP-N-acetylglucosamine diphosphorylase (EC 2.7.7.23); glucosamine-1-phosphate N-acetyltransferase (EC 2.3.1.157). Genes: glmU (BU112_03890, A0A418IHH3)
  N-acetyl-alpha-D-glucosamine 1-phosphate + UTP + H(+) = UDP-N-acetyl-alpha-D-glucosamine + diphosphate [RHEA:13509]
  alpha-D-glucosamine 1-phosphate + acetyl-CoA = N-acetyl-alpha-D-glucosamine 1-phosphate + CoA + H(+) [RHEA:13725]
